One subsystem of ecModel_batch_curated (Yeast-Species-GEMs, ec_Lachancea_fermentati_GEM), a genome-scale metabolic model of Lachancea fermentati: 16 reactions and 14 genes.

- D-glyceraldehyde + H+ + NADPH => glycerol + NADP(+) in the cytoplasm. alcohol dehydrogenase (glycerol, NADP) (EC 1.1.1.-, 1.1.1.21), encoded by A0A1G4MER4_LACFM or A0A1G4MEW5_LACFM or A0A1G4M8D4_LACFM.
- 2-methylbutanal + H+ + NADPH => 2-methylbutanol + NADP(+) in the cytoplasm. aldehyde dehydrogenase (2-methylbutanol, NADP) (EC 1.1.1.-, 1.1.1.2), encoded by A0A1G4MB31_LACFM or A0A1G4MCX3_LACFM or A0A1G4MEW5_LACFM or A0A1G4M7E2_LACFM.
- H+ + NADPH + phenylacetaldehyde => 2-phenylethanol + NADP(+) in the cytoplasm. aldehyde dehydrogenase (2-phenylethanol, NADP) (EC 1.1.1.2), encoded by A0A1G4MB31_LACFM or A0A1G4MCX3_LACFM or A0A1G4M7E2_LACFM.
- 3-methylbutanal + H+ + NADPH => isoamylol + NADP(+) in the cytoplasm. aldehyde dehydrogenase (isoamyl alcohol, NADP) (EC 1.1.1.2), encoded by A0A1G4MB31_LACFM or A0A1G4MCX3_LACFM or A0A1G4M7E2_LACFM.
- H+ + isobutyraldehyde + NADPH => isobutanol + NADP(+) in the cytoplasm. aldehyde dehydrogenase (isobutyl alcohol, NADP) (EC 1.1.1.2), encoded by A0A1G4MB31_LACFM or A0A1G4MCX3_LACFM or A0A1G4M7E2_LACFM.
- H+ + L-arabinose + NADPH => L-arabinitol + NADP(+) in the cytoplasm. arabinose reductase (EC 1.1.1.-, 1.1.1.21), encoded by A0A1G4MER4_LACFM or A0A1G4M8D4_LACFM.
- D-glucitol + NAD => D-fructose + H+ + NADH in the cytoplasm. D-sorbitol dehydrogenase (D-fructose producing) (EC 1.1.1.14), encoded by A0A1G4M799_LACFM.
- H+ + methylglyoxal + NADPH => (S)-lactaldehyde + NADP(+) in the cytoplasm. L-lactaldehyde:NADP+ 1-oxidoreductase (EC 1.1.1.-, 1.1.1.21, 1.1.1.265, 1.1.1.283), encoded by A0A1G4MER4_LACFM or A0A1G4M8Z4_LACFM or A0A1G4MAI8_LACFM or A0A1G4M8D4_LACFM or A0A1G4MIF6_LACFM or A0A1G4MI98_LACFM.
- L-glucitol + NAD => H+ + L-sorbose + NADH in the cytoplasm. L-sorbitol dehydrogenase (L-sorbose-producing) (EC 1.1.1.14), encoded by A0A1G4M799_LACFM.
- D-xylose + H+ + NADPH => NADP(+) + xylitol in the cytoplasm. xylose reductase (EC 1.1.1.-, 1.1.1.21), encoded by A0A1G4MER4_LACFM or A0A1G4M8D4_LACFM.
- NAD + xylitol => D-xylulose + H+ + NADH in the cytoplasm. xylitol dehydrogenase (D-xyulose-forming) (EC 1.1.1.9), encoded by A0A1G4M799_LACFM.
- ATP + D-xylulose => ADP + D-xylulose 5-phosphate + H+ in the cytoplasm. xylulokinase (EC 2.7.1.17), encoded by A0A1G4M7E7_LACFM.
- D-xylulose 5-phosphate + 2.1368e-07 prot_A0A1G4MHJ5 => D-ribulose 5-phosphate in the cytoplasm. ribulose 5-phosphate 3-epimerase (reversible) (No1), encoded by A0A1G4MHJ5_LACFM.
- D-ribulose 5-phosphate + 2.1368e-07 prot_A0A1G4MHJ5 => D-xylulose 5-phosphate in the cytoplasm. ribulose 5-phosphate 3-epimerase (No1), encoded by A0A1G4MHJ5_LACFM.
- D-glucose 1-phosphate + H+ + UTP + 6.9444e-06 prot_A0A1G4MKQ6 => diphosphate + UDP-D-glucose in the cytoplasm. UTP-glucose-1-phosphate uridylyltransferase (No1), encoded by A0A1G4MKQ6_LACFM.
- diphosphate + UDP-D-glucose + 4.3745e-05 prot_A0A1G4MKQ6 => D-glucose 1-phosphate + H+ + UTP in the cytoplasm. UTP-glucose-1-phosphate uridylyltransferase (reversible) (No1), encoded by A0A1G4MKQ6_LACFM.

Genes: A0A1G4MER4_LACFM, A0A1G4MEW5_LACFM, A0A1G4M8D4_LACFM, A0A1G4MB31_LACFM, A0A1G4MCX3_LACFM, A0A1G4M7E2_LACFM, A0A1G4M799_LACFM, A0A1G4M8Z4_LACFM, A0A1G4MAI8_LACFM, A0A1G4MIF6_LACFM, A0A1G4MI98_LACFM, A0A1G4M7E7_LACFM, A0A1G4MHJ5_LACFM, A0A1G4MKQ6_LACFM

Subsystem: Pentose and glucuronate interconversions